Organism: Solanum lycopersicum
Source: TomatoCyc table of 20230103 (computationally predicted pathway/genome database)

Steps:
1. 5-hydroxy-CTP + H2O => 5-hydroxy-CMP + diphosphate + H+ (EC 3.6.1)
   no enzyme is linked to this step in the database
2. dUTP + H2O => H+ + dUMP + diphosphate (EC 3.6.1.23, 3.6.1.9)
   enzyme: dUTP diphosphatase, encoded by Solyc01g097970.5, Solyc01g100030.5.1, Solyc04g080250.3, Solyc09g091420.4, Solyc08g083250.4, Solyc07g037960.1, Solyc07g037950.1, Solyc07g008570.3, Solyc07g008560.3, Solyc04g024643.2, Solyc04g024640.1
3. dCTP + H2O => H+ + dCMP + diphosphate (EC 3.6.1.9, 3.6.1.12, 3.6.1.65)
   enzyme: dCTP pyrophosphohydrolase, encoded by Solyc06g069640.3, Solyc06g083130.5, Solyc09g090300.3
   enzyme: nucleotide diphosphatase, encoded by Solyc09g091420.4, Solyc08g083250.4, Solyc07g037960.1, Solyc07g037950.1, Solyc07g008570.3, Solyc07g008560.3, Solyc04g024643.2, Solyc04g024640.1

Genes (14): Solyc01g097970, Solyc01g100030.5, Solyc04g080250, Solyc09g091420, Solyc08g083250, Solyc07g037960, Solyc07g037950, Solyc07g008570, Solyc07g008560, Solyc04g024643, Solyc04g024640, Solyc06g069640, Solyc06g083130, Solyc09g090300

Pathway name: pyrimidine deoxyribonucleotides dephosphorylation

Identifier: PWY-7206
Pathway class: Metabolic Clusters; Pyrimidine Deoxyribonucleoside Degradation
Evidence in the reference record: experimental
